NADH dehydrogenase in Aquitalea magnusonii H3

Genome GCF_002217795.2 (Betaproteobacteria); 14 of 15 orthologous groups present.

- NuoB, NADH:ubiquinone oxidoreductase 20 kD subunit (chain B) or related Fe-S oxidoreductase (COG0377; EC 7.1.1.2): DLM_RS00260 (WP_045847651.1, 158 aa)
- NuoD, NADH:ubiquinone oxidoreductase 49 kD subunit (chain D) (COG0649; EC 7.1.1.2): DLM_RS00270 (WP_089083812.1, 417 aa)
- NuoK, NADH:ubiquinone oxidoreductase subunit 11 or 4L (chain K) (COG0713; EC 7.1.1.2): DLM_RS00305 (WP_045847642.1, 101 aa)
- NuoA, NADH:ubiquinone oxidoreductase subunit 3 (chain A) (COG0838; EC 7.1.1.2): DLM_RS00255 (WP_089083814.1, 118 aa)
- NuoJ, NADH:ubiquinone oxidoreductase subunit 6 (chain J) (COG0839; EC 7.1.1.2): DLM_RS00300 (WP_089083808.1, 214 aa)
- NuoC, NADH:ubiquinone oxidoreductase 27 kD subunit (chain C) (COG0852; EC 7.1.1.2): DLM_RS00265 (WP_089083813.1, 198 aa)
- NuoH, NADH:ubiquinone oxidoreductase subunit 1 (chain H) (COG1005; EC 7.1.1.2): DLM_RS00290 (WP_089083809.1, 348 aa)
- NuoN, NADH:ubiquinone oxidoreductase subunit 2 (chain N) (COG1007; EC 7.1.1.2): DLM_RS00320 (WP_089083805.1, 484 aa)
- NuoM, NADH:ubiquinone oxidoreductase subunit 4 (chain M) (COG1008; EC 7.1.1.2): DLM_RS00315 (WP_089083806.1, 498 aa)
- NuoL, Membrane H+-translocase/NADH:ubiquinone oxidoreductase subunit 5 (chain L)/Multisubunit Na+/H+ antiporter, MnhA subunit (COG1009; EC 7.1.1.2): DLM_RS00310 (WP_089083807.1, 676 aa), DLM_RS08525 (WP_089083472.1, 491 aa)
- NuoG, NADH dehydrogenase/NADH:ubiquinone oxidoreductase 75 kD subunit (chain G) (COG1034; EC 7.1.1.2): DLM_RS00285 (WP_089083810.1, 784 aa)
- NuoI, Formate hydrogenlyase subunit 6/NADH:ubiquinone oxidoreductase 23 kD subunit (chain I) (COG1143; EC 7.1.1.2): DLM_RS00295 (WP_197077215.1, 159 aa), DLM_RS21940 (WP_089082795.1, 83 aa)
- NuoF, NADH:ubiquinone oxidoreductase, NADH-binding 51 kD subunit (chain F) (COG1894; EC 7.1.1.2): DLM_RS00280 (WP_045847647.1, 431 aa), DLM_RS08605 (WP_089083458.1, 416 aa), DLM_RS16275 (WP_089085793.1, 519 aa)
- NuoE, NADH:ubiquinone oxidoreductase 24 kD subunit (chain E) (COG1905; EC 7.1.1.2): DLM_RS00275 (WP_089083811.1, 166 aa), DLM_RS16280 (WP_089085794.1, 158 aa)
Not found in this genome: NDUFA12 (COG3761)
